Organism: Polaribacter gangjinensis. Proteins placed by automatic annotation (unreviewed entries).

Sub-pathway: D-glyceraldehyde 3-phosphate and glycerone phosphate from D-glucose
Step 2 of 4: glucose-6-phosphate isomerase (EC 5.3.1.9). Genes: pgi (BTO13_09070, A0A2S7WDM1)
  alpha-D-glucose 6-phosphate = beta-D-fructose 6-phosphate [RHEA:11816]
Step 3 of 4: 6-phosphofructokinase (EC 2.7.1.11). Genes: pfkA (BTO13_02505, A0A2S7W9F8)
  beta-D-fructose 6-phosphate + ATP = beta-D-fructose 1,6-bisphosphate + ADP + H(+) [RHEA:16109]
Step 4 of 4: fructose-bisphosphate aldolase (EC 4.1.2.13). Genes: BTO13_07980 (A0A2S7WC37)
  beta-D-fructose 1,6-bisphosphate = D-glyceraldehyde 3-phosphate + dihydroxyacetone phosphate [RHEA:14729]

Sub-pathway: D-glyceraldehyde 3-phosphate from glycerone phosphate
Step 1 of 1: triose-phosphate isomerase (EC 5.3.1.1). Genes: tpiA (BTO13_12630, A0A2S7WEJ8)
  D-glyceraldehyde 3-phosphate = dihydroxyacetone phosphate [RHEA:18585]

Sub-pathway: pyruvate from D-glyceraldehyde 3-phosphate
Step 2 of 5: phosphoglycerate kinase (EC 2.7.2.3). Genes: pgk (BTO13_09350, A0A2S7WCS5)
  (2R)-3-phosphoglycerate + ATP = (2R)-3-phospho-glyceroyl phosphate + ADP [RHEA:14801]
Step 3 of 5: phosphoglycerate mutase (2,3-diphosphoglycerate-dependent) (EC 5.4.2.11); phosphoglycerate mutase (2,3-diphosphoglycerate-independent) (EC 5.4.2.12). Genes: gpmI (BTO13_08640, A0A2S7WCJ5)
  (2R)-2-phosphoglycerate = (2R)-3-phosphoglycerate [RHEA:15901]
Step 4 of 5: phosphopyruvate hydratase (EC 4.2.1.11). Genes: eno (BTO13_06640, A0A2S7WCG3)
  (2R)-2-phosphoglycerate = phosphoenolpyruvate + H2O [RHEA:10164]
Step 5 of 5: pyruvate kinase (EC 2.7.1.40). Genes: BTO13_10230 (A0A2S7WEA5)
  pyruvate + ATP = phosphoenolpyruvate + ADP + H(+) [RHEA:18157]

Pathway: glycolysis (carbohydrate degradation) in Polaribacter gangjinensis.
